Reactions with no subsystem in Carnobacterium inhibens subsp gilichinskyi WN1359
Subsystem of EMBL GEMs Carnobacterium inhibens subsp gilichinskyi WN1359, a genome-scale metabolic model of Carnobacterium inhibens subsp gilichinskyi WN1359. It holds 13 reactions and 10 genes.

- 4-Carboxymuconolactone -> CO2 + H+ + 5-Oxo-4,5-dihydrofuran-2-acetate in the cytosol. 4 carboxymuconolactone decarboxylase (EC 4.1.1.44), no gene assigned.
- L-Homocysteine + L-Serine -> H2O + L Cystathionine in the cytosol. Cystathionine b synthase, encoded by WP_023177058.1.
- H2O + L Cystathionine -> 2-Oxobutanoate + L-Cysteine + Ammonium in the cytosol. Cystathionine g lyase, encoded by WP_043945144.1.
- 2 Reduced glutathione + S-Sulfo-L-cysteine <-> L-Cysteine + Oxidized glutathione + H+ + Sulfite in the cytosol. SCYSSL, no gene assigned.
- 0.000215957 10-Formyltetrahydrofolate + 0.497466 L-Alanine + 0.000215957 S-Adenosyl-L-methionine + 0.286451 L-Arginine + 0.233442 L-Asparagine + 0.233442 L-Aspartate + 52.4155 ATP + 0.00504062 Calcium + 0.00504062 Chloride + 0.000557809 Coenzyme A + 9.68419e-05 Co2+ + 0.129292 CTP + 0.000686609 Cu2+ + 0.0886878 L-Cysteine + 0.0253397 DATP + 0.0261638 DCTP + 0.0261638 DGTP + 0.0253397 DTTP + 0.000215957 Flavin adenine dinucleotide oxidized + 0.00650293 Fe2+ + 0.00756142 Fe3+ + 0.254849 L-Glutamine + 0.254849 L-Glutamate + 0.59329 Glycine + 0.208303 GTP + 47.0666 H2O + 0.0917461 L-Histidine + 0.281354 L-Isoleucine + 0.189029 Potassium + 0.436303 L-Leucine + 0.332324 L-Lysine + 0.148832 L-Methionine + 0.00840103 Magnesium + 0.000215957 5,10-Methylenetetrahydrofolate + 0.000669178 Mn2+ + 9.68419e-05 Menaquinol 8 + 0.00177318 Nicotinamide adenine dinucleotide + 0.000432883 Nicotinamide adenine dinucleotide phosphate + 0.179414 L-Phenylalanine + 0.214074 L-Proline + 0.000215957 Pyridoxal 5'-phosphate + 0.000215957 Riboflavin + 0.208977 L-Serine + 0.004201 Sulfate + 0.000215957 5,6,7,8-Tetrahydrofolate + 0.000215957 Thiamine diphosphate + 0.245675 L-Threonine + 0.0550478 L-Tryptophan + 0.133541 L-Tyrosine + 0.0968419 Undecaprenyl-diphospho-N-acetylmuramoyl-(N-acetylglucosamine)-L-ala-D-glu-meso-2,6-diaminopimeloyl-D-ala-D-ala + 0.139553 UTP + 0.409798 L-Valine + 0.000330231 Zinc -> 52.2462 ADP + 52.2462 H+ + 52.242 Phosphate + 0.749462 Diphosphate in the cytosol. Biomass reaction, no gene assigned.
- (S)-3-Hydroxydodecanoyl-CoA <-> H2O + Trans Dodec 2 enoyl CoA in the cytosol. 3 hydroxyacyl CoA dehydratase  3 hydroxydodecanoyl CoA, no gene assigned.
- Reduced FMN + Nicotinamide adenine dinucleotide phosphate -> FMN + H+ + Nicotinamide adenine dinucleotide phosphate - reduced in the cytosol. NAD(P)H-flavin oxidoreductase (EC 1.5.1.39), encoded by WP_023178575.1.
- Oxidized glutathione + 2 H2O <-> 2 Reduced glutathione + Hydrogen peroxide in the extracellular space. Glutathione peroxidase, encoded by WP_034538226.1.
- Acetoacetyl-CoA + Acetyl-CoA + H2O -> Coenzyme A + H+ + Hydroxymethylglutaryl CoA in the cytosol. Hydroxymethylglutaryl CoA synthase (ir) (EC 2.3.3.10), encoded by WP_023178951.1.
- 2 H+ + 2 Nicotinamide adenine dinucleotide phosphate - reduced + Hydroxymethylglutaryl CoA -> Coenzyme A + 2 Nicotinamide adenine dinucleotide phosphate + R Mevalonate in the cytosol. Hydroxymethylglutaryl CoA reductase (ir) (EC 1.1.1.34), encoded by WP_023178950.1.
- 5-Formamido-1-(5-phospho-D-ribosyl)imidazole-4-carboxamide -> H2O + IMP in the cytosol. IMP cyclohydrolase (EC 3.5.4.10), encoded by WP_023179474.1.
- Nicotinate D-ribonucleotide + Diphosphate <-> H+ + Nicotinate + 5-Phospho-alpha-D-ribose 1-diphosphate in the cytosol. Nicotinate phosphoribosyltransferase, encoded by WP_023176786.1.
- 3-Phospho-D-glycerate <-> D-Glycerate 2-phosphate in the cytosol. Phosphoglycerate mutase (EC 5.4.2.12), encoded by WP_023176867.1 or WP_023176882.1.

Genes: WP_043945144.1, WP_023177058.1, WP_023178575.1, WP_034538226.1, WP_023178950.1, WP_023178951.1, WP_023179474.1, WP_023176786.1, WP_023176867.1, WP_023176882.1